Organism: Oryza sativa Japonica Group
Source: MapMan bin assignment (MapMan store resource 541)

Catalytic component PPX/HCR (1):
LOC4346619

Regulatory component PP4R2 (1):
LOC4340824

Regulatory component PP4R3 (2):
LOC4326847, LOC4337863

MapMan bin: Cell division > meiotic recombination > meiotic crossover > class I interference-sensitive crossover pathway > PP4 phosphatase complex
Identifier: 13.3.5.1.11
Parent bin: Cell division > meiotic recombination > meiotic crossover > class I interference-sensitive crossover pathway
Child terms with annotated genes: Cell division > meiotic recombination > meiotic crossover > class I interference-sensitive crossover pathway > PP4 phosphatase complex > catalytic component PPX/HCR (1); Cell division > meiotic recombination > meiotic crossover > class I interference-sensitive crossover pathway > PP4 phosphatase complex > regulatory component PP4R2 (1); Cell division > meiotic recombination > meiotic crossover > class I interference-sensitive crossover pathway > PP4 phosphatase complex > regulatory component PP4R3 (2)
